(S)-allantoin degradation in Salipiger marinus

Class: Nitrogen metabolism. Proteins placed by automatic annotation (unreviewed entries).

Member: ureidoglycolate lyase (EC 4.3.2.3). Genes: allA (SAMN04487993_1004159, A0A1G8KCD4)
  (S)-ureidoglycolate = urea + glyoxylate [RHEA:11304]
